Glycolysis in Oryctes borbonicus

Class: Carbohydrate degradation. Proteins placed by automatic annotation (unreviewed entries).

Sub-pathway: D-glyceraldehyde 3-phosphate and glycerone phosphate from D-glucose
Step 1 of 4: hexokinase (EC 2.7.1.1); glucokinase (EC 2.7.1.2); mannokinase (EC 2.7.1.7). Genes: AMK59_7716 (A0A0T6AVX6)
  D-glucose + ATP = D-glucose 6-phosphate + ADP + H(+) [RHEA:17825]
  a D-hexose + ATP = a D-hexose 6-phosphate + ADP + H(+) [RHEA:22740]
  D-fructose + ATP = D-fructose 6-phosphate + ADP + H(+) [RHEA:16125]
  D-mannose + ATP = D-mannose 6-phosphate + ADP + H(+) [RHEA:11028]
Step 2 of 4: glucose-6-phosphate isomerase (EC 5.3.1.9). Genes: pgi (AMK59_4962, A0A0T6B2R5)
  alpha-D-glucose 6-phosphate = beta-D-fructose 6-phosphate [RHEA:11816]
Step 3 of 4: 6-phosphofructokinase (EC 2.7.1.11). Genes: AMK59_6030 (A0A0T6B0S0)
  beta-D-fructose 6-phosphate + ATP = beta-D-fructose 1,6-bisphosphate + ADP + H(+) [RHEA:16109]
Step 4 of 4: fructose-bisphosphate aldolase (EC 4.1.2.13). Genes: AMK59_3545 (A0A0T6B775)
  beta-D-fructose 1,6-bisphosphate = D-glyceraldehyde 3-phosphate + dihydroxyacetone phosphate [RHEA:14729]

Sub-pathway: D-glyceraldehyde 3-phosphate from glycerone phosphate
Step 1 of 1: triose-phosphate isomerase (EC 5.3.1.1). Genes: AMK59_3405 (A0A0T6B557)
  D-glyceraldehyde 3-phosphate = dihydroxyacetone phosphate [RHEA:18585]

Sub-pathway: pyruvate from D-glyceraldehyde 3-phosphate
Step 1 of 5: glyceraldehyde-3-phosphate dehydrogenase (phosphorylating) (EC 1.2.1.12); glyceraldehyde-3-phosphate dehydrogenase (NAD(P)(+)) (phosphorylating) (EC 1.2.1.59). Genes: AMK59_8360 (A0A0T6AWP1)
  D-glyceraldehyde 3-phosphate + phosphate + NAD(+) = (2R)-3-phospho-glyceroyl phosphate + NADH + H(+) [RHEA:10300]
Step 2 of 5: phosphoglycerate kinase (EC 2.7.2.3). Genes: AMK59_7865 (A0A0T6AU40)
  (2R)-3-phosphoglycerate + ATP = (2R)-3-phospho-glyceroyl phosphate + ADP [RHEA:14801]
Step 5 of 5: pyruvate kinase (EC 2.7.1.40). Genes: AMK59_7521 (A0A0T6AYA2), AMK59_7520 (A0A0T6AZ27), AMK59_2610 (A0A0T6BBN4)
  pyruvate + ATP = phosphoenolpyruvate + ADP + H(+) [RHEA:18157]

Not placed at a step:
Other members. Genes: AMK59_3112 (A0A0T6B9W0)
